Organism: Coffea canephora
Source: MapMan bin assignment (PLAZA 5.0)

Large subunit (1):
Cc10_g16400

Small subunit (1):
Cc07_g17390

MapMan bin: Nucleotide metabolism > pyrimidines > de novo biosynthesis > carbamoyl phosphate synthetase heterodimer
Identifier: 6.2.1.1
Parent bin: Nucleotide metabolism > pyrimidines > de novo biosynthesis
Child terms with annotated genes: Nucleotide metabolism > pyrimidines > de novo biosynthesis > carbamoyl phosphate synthetase heterodimer > large subunit (1); Nucleotide metabolism > pyrimidines > de novo biosynthesis > carbamoyl phosphate synthetase heterodimer > small subunit (1)
